Clusters of the STRING functional association network
Organism: Pseudomonas putida KT2440

Mixed, incl. Zinc chaperone CobW-like, C-terminal, and Cellular response to starvation: zinU, PP_4640, yjiY, PP_5359, PP_5360, PP_5361, PP_5362
Mixed, incl. Acriflavin resistance protein, and RND efflux pump, membrane fusion protein: czcA-I, czcB-I, czcC-I, PP_0906, PP_0907, ttgC, ttgB, ttgA, ttgR, PP_1515, PP_1516, PP_1517, PP_1798, PP_2061, PP_2062, PP_2064, PP_2065, czcC-II, czcB-II, czcA-II, PP_2816, mexC, mexD, oprJ, nfxB, mexT, PP_2827, PP_3299, PP_3300, PP_3301, PP_3302, PP_3304, PP_3425, mexF, oprN, PP_3455, mexB, PP_3582, mdtC, mdtB, mdtA, PP_4923, PP_5173, PP_5174, PP_5175, czcC, cusB, cusA, cusF, PP_5501, PP_5733
Mixed, incl. Acriflavin resistance protein, and RND efflux pump, membrane fusion protein: czcA-I, czcB-I, czcC-I, PP_0906, PP_0907, ttgC, ttgB, ttgA, ttgR, PP_1515, PP_1516, PP_1517, PP_1798, czcC-II, czcB-II, czcA-II, PP_2816, mexC, mexD, oprJ, nfxB, mexT, PP_2827, PP_3299, PP_3300, PP_3301, PP_3302, PP_3304, PP_3425, mexF, oprN, PP_3455, mexB, PP_3582, mdtC, mdtB, mdtA, PP_4923, PP_5173, PP_5174, PP_5175, czcC, cusB, cusA, cusF, PP_5733
Mixed, incl. Acriflavin resistance protein, and RND efflux pump, membrane fusion protein: czcA-I, czcB-I, czcC-I, PP_0906, PP_0907, ttgC, ttgB, ttgA, ttgR, PP_1515, PP_1516, PP_1517, PP_1798, czcC-II, czcB-II, czcA-II, PP_2816, mexC, mexD, oprJ, nfxB, mexT, PP_2827, PP_3425, mexF, oprN, PP_3455, mexB, PP_3582, mdtC, mdtB, mdtA, PP_4923, PP_5173, PP_5174, PP_5175, czcC, cusB, cusA, cusF, PP_5733
Acriflavin resistance protein, and RND efflux pump, membrane fusion protein: PP_0906, PP_0907, ttgC, ttgB, ttgA, PP_1515, PP_1516, PP_1517, PP_1798, PP_2816, mexC, mexD, oprJ, nfxB, mexT, PP_2827, PP_3425, mexF, oprN, PP_3455, mexB, PP_3582, mdtC, mdtB, mdtA, PP_4923, PP_5173, PP_5174, PP_5175
Mixed, incl. beta-Lactam resistance, and MMPL family: PP_0906, PP_0907, ttgC, ttgB, ttgA, PP_1798, PP_2816, mexC, mexD, oprJ, nfxB, mexT, PP_2827, PP_3425, mexF, oprN, PP_3455, mexB, PP_3582, mdtC, mdtB, mdtA, PP_4923
beta-Lactam resistance, and MMPL family: PP_0906, PP_0907, ttgC, ttgB, ttgA, PP_1798, PP_3455, mexB, PP_3582, mdtC, mdtB, mdtA, PP_4923
beta-Lactam resistance: ttgC, ttgB, ttgA, PP_3455, mexB
Mixed, incl. Hydrophobe/amphiphile efflux-1 HAE1, and Negative regulation of secretion: PP_2816, mexC, mexD, oprJ, nfxB, mexT, PP_2827, PP_3425, mexF, oprN
Negative regulation of secretion, and Hydrophobe/amphiphile efflux-1 HAE1: mexT, PP_2827, PP_3425, mexF, oprN
Hydrophobe/amphiphile efflux-1 HAE1, and DNA-binding transcription repressor activity: PP_2816, mexC, mexD, oprJ, nfxB
AcrB/AcrD/AcrF family, and Efflux pump complex: PP_1515, PP_1516, PP_1517, PP_5173, PP_5174, PP_5175
Mixed, incl. Cation efflux system CzcA/CusA/SilA/NccA/HelA/CnrA, and Copper binding periplasmic protein CusF: czcA-I, czcB-I, czcC-I, czcC-II, czcB-II, czcA-II, czcC, cusB, cusA, cusF, PP_5733
Cation efflux system CzcA/CusA/SilA/NccA/HelA/CnrA, and RND efflux pump, membrane fusion protein: czcA-I, czcB-I, czcC-I, czcC-II, czcB-II, czcA-II
Copper binding periplasmic protein CusF, and Cation efflux system CzcA/CusA/SilA/NccA/HelA/CnrA: czcC, cusB, cusA, cusF, PP_5733
Mixed, incl. Drug resistance transporter Bcr/CmlA subfamily, and AcrB/AcrD/AcrF family: PP_3299, PP_3300, PP_3301, PP_3302, PP_3304
Sterol-sensing domain, and Rhs repeat-associated core: PP_2061, PP_2062, PP_2064, PP_2065, PP_5501
HSP20-like chaperone: PP_3234, PP_3312, PP_3313, PP_3314, PP_3316
Mixed, incl. Drug resistance transporter EmrB-like, and RND efflux system, outer membrane lipoprotein, NodT: PP_0173, PP_0175, PP_0176, PP_0177, PP_0178, PP_0179, PP_0503, PP_1262, PP_1263, PP_1264, PP_1266, PP_1270, PP_1271, PP_1272, PP_1273, mdfA, PP_1388, PP_1975, PP_1976, PP_2067, PP_2068, PP_2069, emrB, emrA, PP_3550, PP_4515
Mixed, incl. Drug resistance transporter EmrB-like, and Cation efflux system protein CusB, domain 1: PP_0503, PP_1270, PP_1271, PP_1272, PP_1273, mdfA, PP_1388, PP_1975, PP_1976, PP_2067, PP_2068, PP_2069, emrB, emrA, PP_3550
Mixed, incl. Drug resistance transporter EmrB-like, and Cation efflux system protein CusB, domain 1: mdfA, PP_1388, PP_1975, PP_1976, PP_2067, PP_2068, PP_2069, emrB, emrA, PP_3550
Drug resistance transporter EmrB-like, and Biotin-lipoyl like: PP_1975, PP_1976, PP_2067, PP_2068, PP_2069
Mixed, incl. Cation efflux system protein CusB, domain 1, and RND efflux system, outer membrane lipoprotein, NodT: PP_0503, PP_1270, PP_1271, PP_1272, PP_1273
Mixed, incl. Fusaric acid resistance protein-like, and MarR-type HTH domain: PP_0173, PP_0175, PP_0176, PP_0177, PP_0178, PP_0179, PP_1262, PP_1263, PP_1264, PP_1266, PP_4515
Mixed, incl. Protein of unknown function DUF1656, and Fusaric acid resistance protein-like: PP_0175, PP_0176, PP_0177, PP_0178, PP_0179
Mixed, incl. Fusaric acid resistance protein-like, and MarR-type HTH domain: PP_1262, PP_1263, PP_1264, PP_1266, PP_4515
Mixed, incl. Type I secretion membrane fusion protein, HlyD family, and Serralysin-like metalloprotease, C-terminal: PP_0164, PP_0165, PP_0166, paxB, PP_0168, PP_0803, PP_0804, PP_0805, PP_0806, PP_1797, PP_2558, hasE, aprDA, PP_3849, tolC, PP_4924, PP_4926, cyaB, PP_5431
Mixed, incl. Type I secretion membrane fusion protein, HlyD family, and ATPase, type I secretion system: PP_0164, PP_0165, PP_0166, paxB, PP_0168, PP_0803, PP_0804, PP_0805, PP_0806, PP_1797, tolC, PP_5431
Mixed, incl. ATPase, type I secretion system, and Secretion protein HlyD, conserved site: PP_0166, paxB, PP_0168, tolC, PP_5431
Type I secretion membrane fusion protein, HlyD family, and ATPase, type I secretion system: PP_0803, PP_0804, PP_0805, PP_0806, PP_1797
Mixed, incl. RTX calcium-binding nonapeptide repeat, and Type I secretion membrane fusion protein, HlyD family: PP_2558, hasE, aprDA, PP_3849, PP_4924, PP_4926, cyaB
Mixed, incl. K+/H+ exchanger, and Cation efflux system protein CusB, domain 1: kefB-I, PP_0714, PP_0715, PP_0716, PP_0717
Mixed, incl. Protein of unknown function (DUF1656), and Para-hydroxybenzoic acid efflux pump subunit AaeB/fusaric acid resistance protein: PP_1149, PP_1150, PP_1151, PP_1152, PP_1153
Mixed, incl. MerR-type HTH domain, and Zinc ion transmembrane transporter activity: PP_0026, cadA-I, czcR-II, PP_0048, PP_0180, PP_0585, cadA-II, PP_0587, PP_0588, ydgK, PP_0685, PP_0928, PP_0943, PP_0945, sodA, PP_0947, PP_1056, PP_1057, PP_1836, PP_2201, PP_2202, PP_2203, copB-I, copA-I, PP_2207, PP_2472, PP_2556, mgtA, PP_2646, PP_2788, PP_2990, mgtC, PP_3541, PP_3841, PP_3842, PP_4272, PP_4273, hrpB, PP_4773, fieF, cadA-III, PP_5140, PP_5377, PP_5378, copB-II, copA-II, PP_5381, PP_5389, PP_5390, PP_5391, PP_5392, PP_5393, PP_5446, PP_5732
Mixed, incl. Zinc ion transmembrane transporter activity, and Copper ion homeostasis: PP_0026, cadA-I, PP_0180, PP_0585, cadA-II, PP_0587, PP_0588, ydgK, PP_0685, PP_0928, PP_0943, PP_0945, sodA, PP_0947, PP_1056, PP_1057, PP_1836, PP_2201, PP_2202, PP_2203, copB-I, copA-I, PP_2207, PP_2556, mgtA, PP_2646, mgtC, PP_3541, hrpB, PP_4773, fieF, cadA-III, PP_5140, PP_5377, PP_5378, copB-II, copA-II, PP_5381, PP_5389, PP_5390, PP_5391, PP_5392, PP_5393, PP_5446, PP_5732
Mixed, incl. Zinc ion transmembrane transporter activity, and MgtC family: PP_0026, cadA-I, PP_0180, PP_0585, cadA-II, PP_0587, PP_0588, ydgK, PP_0685, PP_0928, PP_0943, PP_0945, sodA, PP_0947, PP_1056, PP_1057, PP_1836, PP_2556, mgtA, PP_2646, mgtC, PP_3541, hrpB, PP_4773, fieF, cadA-III, PP_5140, PP_5446
Mixed, incl. Zinc ion transmembrane transporter activity, and MgtC family: PP_0026, cadA-I, PP_0180, PP_0585, cadA-II, PP_0587, PP_0588, ydgK, PP_0928, PP_1836, PP_2556, mgtA, PP_2646, mgtC, PP_3541, hrpB, PP_4773, fieF, cadA-III, PP_5140, PP_5446
Mixed, incl. Zinc ion transmembrane transporter activity, and MgtC family: PP_0026, cadA-I, PP_0180, PP_0928, PP_1836, PP_2556, mgtA, PP_2646, mgtC, PP_3541, cadA-III, PP_5140
Zinc ion transmembrane transporter activity, and MgtC family: PP_0026, cadA-I, PP_0928, PP_1836, PP_3541
Mixed, incl. Leucyltransferase activity, and Protein unfolding: serS, crcB, rarA, ftsK, aat, ate, clpA, clpS
